Glycolysis (SMP0501651, PW527445)

Organism: Cetobacterium somerae ATCC BAA-474
Category: Metabolite Pathway / Metabolic
Propagated by homology from SMP0290558

Summary
Glycolysis is a metabolic pathway consisting of ten reactions that convert glucose to pyruvate, releasing energy to form ATP and NADH. It occurs in two phases: the chemical priming phase and the energy-yielding phase. In the priming phase, D-glucose, which can be imported or derived from galactose metabolism, is phosphorylated to glucose-6-phosphate by a hexokinase-like enzyme, using ATP. This is then converted to fructose-6-phosphate, which is further phosphorylated to fructose-1,6-bisphosphate by 6-phosphofructokinase, also using ATP. Aldolase then splits fructose-1,6-bisphosphate into dihydroxyacetone phosphate and glyceraldehyde-3-phosphate, which can interconvert via triosephosphate isomerase. In the energy-yielding phase, glyceraldehyde-3-phosphate is converted to 1,3-bisphosphoglycerate by glyceraldehyde-3-phosphate dehydrogenase, producing NADH in the process. ATP is generated when 1,3-bisphosphoglycerate is converted to 3-phosphoglycerate. Further steps involve the conversion of 3-phosphoglycerate to 2-phosphoglycerate by phosphoglycerate mutase, followed by conversion to phosphoenolpyruvate by enolase. Finally, pyruvate kinase converts phosphoenolpyruvate to pyruvate, producing ATP in the process. Pyruvate then participates in further metabolic pathways, including pyruvate metabolism, tyrosine metabolism, and the synthesis of pantothenate and CoA.

Proteins
Glucose-specific phosphotransferase enzyme IIA component; Glucose-6-phosphate isomerase; 1-phosphofructokinase; Glyceraldehyde-3-phosphate dehydrogenase; Phosphoglycerate kinase; Phosphoglycerate mutase; Enolase; Pyruvate kinase; Pgi

Genes in the diagram
HMPREF0202_02626, HMPREF0202_02292, pgi, HMPREF0202_01483, HMPREF0202_00258, HMPREF0202_02246, pgk, HMPREF0202_02029, eno, HMPREF0202_02190, HMPREF0202_01978

Compounds and other labels in the diagram
1,3-bisphosphoglycerate; 2-Phosphoglyceric acid; 3-Phosphoglyceric acid; Acetyl-CoA; Adenosine diphosphate; Adenosine triphosphate; D-Glucose; D-Glyceraldehyde 3-phosphate; Dihydroxyacetone phosphate; Fructose 1,6-bisphosphate; Fructose 6-phosphate; Hydrogen Ion; NAD; NADH; Phosphate; Phosphoenol pyruvate; Protein; Pyruvate; Pyruvic acid; Water